Organism: Campylorhamphus procurvoides. Proteins placed by automatic annotation (unreviewed entries).

Member: tetrahydrofolate synthase (EC 6.3.2.17). Genes: Fpgs (CAMPRO_R09531, A0A851MWD8)
  (6S)-5,6,7,8-tetrahydrofolyl-(gamma-L-Glu)(n) + L-glutamate + ATP = (6S)-5,6,7,8-tetrahydrofolyl-(gamma-L-Glu)(n+1) + ADP + phosphate + H(+) [RHEA:10580]

Pathway: tetrahydrofolylpolyglutamate biosynthesis (cofactor biosynthesis) in Campylorhamphus procurvoides.
